A KEGG organism pathway
Organism: Bacillus pumilus SAFR-032 (Prokaryotes > Bacteria > Bacilli > Bacillus)
Derived from the reference map by orthology, which does not show that the pathway is active here.

## Reactions
* Formaldehyde => Formate. Formaldehyde + NAD+ + H2O <=> Formate + NADH + H+ (R00604, EC 1.2.1.46). Catalysed by glutathione-independent formaldehyde dehydrogenase: BPUM_2355.
* Chloroacetaldehyde => Chloroacetic acid. Chloroacetaldehyde + NAD+ + H2O <=> Chloroacetic acid + NADH + H+ (R05286, EC 1.2.1.3). Catalysed by aldehyde dehydrogenase (NAD+): BPUM_1776, BPUM_1857.
* trans-3-Chloro-2-propene-1-ol => trans-3-Chloroallyl aldehyde. trans-3-Chloro-2-propene-1-ol + NAD+ <=> trans-3-Chloroallyl aldehyde + NADH + H+ (R05233, EC 1.1.1.1). Catalysed by S-(hydroxymethyl)glutathione dehydrogenase / alcohol dehydrogenase: BPUM_0237.
* trans-3-Chloroallyl aldehyde => trans-3-Chloroacrylic acid. trans-3-Chloroallyl aldehyde + H2O <=> trans-3-Chloroacrylic acid + 2 H+ (R05237, EC 1.2.1.3). Catalysed by aldehyde dehydrogenase (NAD+): BPUM_1776, BPUM_1857.
* cis-3-Chloro-2-propene-1-ol => cis-3-Chloroallyl aldehyde. cis-3-Chloro-2-propene-1-ol + NAD+ <=> cis-3-Chloroallyl aldehyde + NADH + H+ (R05234, EC 1.1.1.1). Catalysed by S-(hydroxymethyl)glutathione dehydrogenase / alcohol dehydrogenase: BPUM_0237.
* cis-3-Chloroallyl aldehyde => cis-3-Chloroacrylic acid. cis-3-Chloroallyl aldehyde + H2O <=> cis-3-Chloroacrylic acid + 2 H+ (R05238, EC 1.2.1.3). Catalysed by aldehyde dehydrogenase (NAD+): BPUM_1776, BPUM_1857.

The pathway described above: Chloroalkane and chloroalkene degradation - Bacillus pumilus SAFR-032
KEGG pathway bpu00625
Class: Metabolism > Xenobiotics biodegradation and metabolism
